Organism: Zostera marina
Source: MapMan bin assignment (PLAZA 5.0)

Genes assigned to this bin (1):
- Zosma02g21420

MapMan bin: RNA biosynthesis > RNA polymerase II-dependent transcription > transcription elongation > ELONGATOR transcription elongation complex > component ELP6
Identifier: 15.3.5.2.6
Parent bin: RNA biosynthesis > RNA polymerase II-dependent transcription > transcription elongation > ELONGATOR transcription elongation complex
